Folate transport and metabolism - Vitreoscilla massiliensis
KEGG pathway vms04981
Organism: Vitreoscilla massiliensis (Prokaryotes > Bacteria > Betaproteobacteria > Vitreoscilla)
Genes are placed on KEGG's reference pathway by orthology. The organism may not use every step.
Only part of this genome's gene assignments is listed here.
Class: Organismal Systems > Digestive system

## Genes
LVJ82_00835: dihydrofolate reductase [K00287; EC 1.5.1.3]
LVJ82_13315: dihydrofolate reductase [K00287; EC 1.5.1.3]
LVJ82_16825: dihydrofolate reductase [K00287; EC 1.5.1.3]
metH (LVJ82_08780): methionine synthase [K00548; EC 2.1.1.13]
LVJ82_13310: thymidylate synthase [K00560; EC 2.1.1.45]
LVJ82_13750: serine hydroxymethyltransferase [K00600; EC 2.1.2.1]
LVJ82_06780: 5-formyltetrahydrofolate cyclo-ligase [K01934; EC 6.3.3.2]
